TRNA-queuosine biosynthesis in Roseibium hamelinense

Class: tRNA modification. Proteins placed by automatic annotation (unreviewed entries).

Member: preQ1 synthase (EC 1.7.1.13). Genes: queF (JM93_03809, A0A562SKM7)
  7-aminomethyl-7-carbaguanine + 2 NADP(+) = 7-cyano-7-carbaguanine + 2 NADPH + 3 H(+) [RHEA:13409]
Member: tRNA-guanosine(34) preQ1 transglycosylase (EC 2.4.2.29). Genes: tgt (JM93_00584, A0A562THC9)
  7-aminomethyl-7-carbaguanine + guanosine(34) in tRNA = 7-aminomethyl-7-carbaguanosine(34) in tRNA + guanine [RHEA:24104]
Member: S-adenosylmethionine:tRNA ribosyltransferase-isomerase (EC 2.4.99.17). Genes: queA (JM93_00585, A0A562THI7)
  7-aminomethyl-7-carbaguanosine(34) in tRNA + S-adenosyl-L-methionine = epoxyqueuosine(34) in tRNA + adenine + L-methionine + 2 H(+) [RHEA:32155]
